Glycolysis in Cupriavidus metallidurans CH34

Class: Carbohydrate degradation. Proteins placed by automatic annotation (unreviewed entries).

Sub-pathway: D-glyceraldehyde 3-phosphate and glycerone phosphate from D-glucose
Step 4 of 4: fructose-bisphosphate aldolase (EC 4.1.2.13). Genes: cbbA2 (Rmet_1518, Q1LN75), cbbA3 (Rmet_0503, Q1LR37)
  beta-D-fructose 1,6-bisphosphate = D-glyceraldehyde 3-phosphate + dihydroxyacetone phosphate [RHEA:14729]

Sub-pathway: D-glyceraldehyde 3-phosphate from glycerone phosphate
Step 1 of 1: triose-phosphate isomerase (EC 5.3.1.1). Genes: cbbJ1 (Rmet_1520, Q1LN73), cbbJ2 (Rmet_0925, Q1LPW5)
  D-glyceraldehyde 3-phosphate = dihydroxyacetone phosphate [RHEA:18585]

Sub-pathway: pyruvate from D-glyceraldehyde 3-phosphate
Step 2 of 5: phosphoglycerate kinase (EC 2.7.2.3). Genes: pgk1 (Rmet_1516, Q1LN77), pgk2 (Rmet_0501, Q1LR39)
  (2R)-3-phosphoglycerate + ATP = (2R)-3-phospho-glyceroyl phosphate + ADP [RHEA:14801]
Step 3 of 5: phosphoglycerate mutase (2,3-diphosphoglycerate-dependent) (EC 5.4.2.11); phosphoglycerate mutase (2,3-diphosphoglycerate-independent) (EC 5.4.2.12). Genes: gpmA (Rmet_0251, Q1LRT9)
  (2R)-2-phosphoglycerate = (2R)-3-phosphoglycerate [RHEA:15901]
Step 5 of 5: pyruvate kinase (EC 2.7.1.40). Genes: pyk (Rmet_3452, Q1LHQ2), pykA2 (Rmet_1519, Q1LN74), pykA1 (Rmet_0502, Q1LR38)
  pyruvate + ATP = phosphoenolpyruvate + ADP + H(+) [RHEA:18157]
